# RNA processing > RNA 5'-end capping > mRNA cap methyltransferase

Organism: Micromonas commoda
Source: MapMan bin assignment (PLAZA 5.0)

Genes assigned to this bin (1):
- MCO04G471

Identifier: 16.1.2
Parent bin: RNA processing > RNA 5'-end capping
